A KEGG organism pathway
Organism: Halomonas litopenaei (Prokaryotes > Bacteria > other Gammaproteobacteria > Halomonas)
Derived from the reference map by orthology, which does not show that the pathway is active here.
Only part of this genome's gene assignments is listed here.

Reactions:
- Phosphoenolpyruvate => Oxaloacetate. Orthophosphate + Oxaloacetate <=> H2O + Phosphoenolpyruvate + CO2 (R00345, EC 4.1.1.31). Catalysed by phosphoenolpyruvate carboxylase: ppc (ACS8MR_08260).
- O-Phospho-L-serine => L-Serine. O-Phospho-L-serine + H2O <=> L-Serine + Orthophosphate (R00582, EC 3.1.3.3). Catalysed by phosphoserine phosphatase: serB (ACS8MR_04770).
- Pyruvate => Phosphoenolpyruvate. ATP + Pyruvate + H2O <=> AMP + Phosphoenolpyruvate + Orthophosphate (R00199, EC 2.7.9.2). Catalysed by pyruvate, water dikinase: ppsA (ACS8MR_09155).
- S-(Hydroxymethyl)glutathione => S-Formylglutathione. S-(Hydroxymethyl)glutathione + NAD+ <=> S-Formylglutathione + NADH + H+ (R06983, EC 1.1.1.284). Catalysed by S-(hydroxymethyl)glutathione dehydrogenase / alcohol dehydrogenase: ACS8MR_03925.

The pathway described above: Methane metabolism - Halomonas litopenaei
KEGG pathway hlb00680
Class: Metabolism > Energy metabolism

Methane is metabolized principally by methanotrophs and methanogens in the global carbon cycle. Methanotrophs consume methane as the only source of carbon, while methanogens produce methane as a metabolic byproduct. Methylotrophs, which are microorganisms that can obtain energy for growth by oxidizing one-carbon compounds, such as methanol and methane, are situated between methanotrophs and methanogens. Methanogens can obtain energy for growth by converting a limited number of substrates to methane under anaerobic conditions. Three types of methanogenic pathways are known: CO2 to methane, methanol to methane, and acetate to methane. Methanogens use 2-mercaptoethanesulfonate (CoM; coenzyme M) as the terminal methyl carrier in methanogenesis and have four enzymes for CoM biosynthesis. Coenzyme B-Coenzyme M heterodisulfide reductase (Hdr), requiring for the final reaction steps of methanogenic pathway, is divided into two types: cytoplasmic HdrABC in most methanogens and membrane-bound HdrED in Methanosarcina species. In methanotrophs and methyltrophs methane is oxidized to form formaldehyde, which is at the diverging point for further oxidation to CO2 for energy source and assimilation for biosynthesis. There are three pathways that convert formaldehyde to C2 or C3 compounds: serine pathway, ribulose monophosphate pathway, and xylulose monophosphate pathway. The first two pathways are found in prokaryotes and the third is found in yeast. As a special case of methylotrophs, various amines can be used as carbon sources in trimethylamine metabolism.
